Organism: Setaria viridis
Source: MapMan bin assignment (PLAZA 5.0)

Receptor protein (1):
- LOC117838286 (strigolactone esterase D14)

Transducer (1):
- LOC117852616 (F-box/LRR-repeat MAX2 homolog)

Modulator (6):
- LOC117862434 (protein SMAX1-LIKE 4)
- LOC117863012 (protein SMAX1-LIKE 3)
- LOC117866244 (protein SMAX1-LIKE 3)
- LOC117862436 (protein SMAX1-LIKE 3)
- LOC117856517 (protein SMAX1-LIKE 3)
- LOC117860682 (protein SMAX1-like)

Transducer (1):
- LOC117851838 (F-box/kelch-repeat protein SKIP25)

MapMan bin: Phytohormone action > strigolactone > perception and signal transduction
Identifier: 11.9.2
Parent bin: Phytohormone action > strigolactone
Child terms with annotated genes: Phytohormone action > strigolactone > perception and signal transduction > receptor protein (D14) (1); Phytohormone action > strigolactone > perception and signal transduction > signal transducer (MAX2) (1); Phytohormone action > strigolactone > perception and signal transduction > signal modulator (SMXL) (6); Phytohormone action > strigolactone > perception and signal transduction > signal transducer (KUF1) (1)
